Pentose phosphate pathway in Leptotrichia hofstadii DSM 21651
Subsystem of AGORA2 Leptotrichia hofstadii DSM 21651, a genome-scale metabolic model of Leptotrichia hofstadii DSM 21651, version 2.01. It holds 12 reactions and 16 genes.
Reactions are grouped by the subsystem they have in other AGORA2 strains.

1. Phosphopentomutase, EC 5.4.2.-, 5.4.2.2, 5.4.2.7
   alpha-D-Ribose 1-phosphate <=> alpha-D-Ribose 5-phosphate  (cytoplasm)
   Genes: G402_RS0105955
   MetaNetX MNXR103115

2. Phosphoribosylpyrophosphate Synthetase, EC 2.7.6.1
   ATP + alpha-D-Ribose 5-phosphate <=> AMP + proton + 5-Phospho-alpha-D-ribose 1-diphosphate  (cytoplasm)
   Genes: G402_RS0100740
   MetaNetX MNXR103215

3. Ribose-5-Phosphate Isomerase, EC 5.3.1.6
   alpha-D-Ribose 5-phosphate <=> D-ribulose 5-phosphate(2-)  (cytoplasm)
   Genes: G402_RS0108290
   MetaNetX MNXR104084

4. Ribulose 5-Phosphate 3-Epimerase, EC 5.1.3.1
   D-ribulose 5-phosphate(2-) <=> D-xylulose 5-phosphate(2-)  (cytoplasm)
   Genes: G402_RS0104105
   KEGG R01529; MetaNetX MNXR104083

5. Transketolase, EC 2.2.1.1
   alpha-D-Ribose 5-phosphate + D-xylulose 5-phosphate(2-) <=> Glyceraldehyde 3-phosphate + Sedoheptulose 7-phosphate  (cytoplasm)
   Genes: G402_RS12935 or G402_RS0110815 or G402_RS0105715 or G402_RS0110810 or G402_RS0105720 or G402_RS0102085
   MetaNetX MNXR104868

6. 2-Deoxy-D-ribose-5-phosphate acetaldehyde-lyase, EC 4.1.2.4
   2-deoxy-D-ribose 5-phosphate(2-) <=> Acetaldehyde + Glyceraldehyde 3-phosphate  (cytoplasm)
   Genes: G402_RS0105885
   MetaNetX MNXR50871

7. Transaldolase, EC 2.2.1.2
   Glyceraldehyde 3-phosphate + Sedoheptulose 7-phosphate <=> D-Erythrose 4-phosphate + D-Fructose 6-phosphate  (cytoplasm)
   Genes: G402_RS0100935
   KEGG R01827; MetaNetX MNXR104715

8. Sedoheptulose 1,7-bisphosphate D-glyceraldehyde-3-phosphate-lyase, EC 4.1.2.13
   Sedoheptulose 1,7-bisphosphate <=> Dihydroxyacetone phosphate + D-Erythrose 4-phosphate  (cytoplasm)
   Genes: G402_RS0104080 or G402_RS0110470
   MetaNetX MNXR2186

9. Transketolase, EC 2.2.1.1
   D-Erythrose 4-phosphate + D-xylulose 5-phosphate(2-) <=> D-Fructose 6-phosphate + Glyceraldehyde 3-phosphate  (cytoplasm)
   Genes: G402_RS0105715 or G402_RS0110815 or G402_RS12935 or G402_RS0105720 or G402_RS0110810 or G402_RS0102085
   KEGG R01830; MetaNetX MNXR104869

10. ATPSedoheptulose 7-phosphate 1-phosphotransferase, EC 2.7.1.11
   ATP + Sedoheptulose 7-phosphate => ADP + proton + Sedoheptulose 1,7-bisphosphate  (cytoplasm)
   Genes: G402_RS0107265
   MetaNetX MNXR4174

11. Xylulokinase, EC 2.7.1.17
   ATP + D-xylulose => ADP + proton + D-xylulose 5-phosphate(2-)  (cytoplasm)
   Genes: G402_RS0111710
   KEGG R01639; MetaNetX MNXR105255

12. 2-Deoxy-D-Ribose 1-Phosphate 1, 5-Phosphomutase Ec:5.4.2.7
   2-Deoxy-D-ribose 1-phosphate <=> 2-deoxy-D-ribose 5-phosphate(2-)  (cytoplasm)
   Genes: G402_RS0105955
   MetaNetX MNXR4396